Phosphatidylglycerol biosynthesis in Vibrio gazogenes DSM 21264 = NBRC 103151

Class: Phospholipid metabolism. Proteins placed by automatic annotation (unreviewed entries).

Sub-pathway: phosphatidylglycerol from CDP-diacylglycerol
Step 2 of 2: phosphatidylglycerophosphatase (EC 3.1.3.27). Genes: SAMN02745781_00978 (A0A1M4X154)
  a 1,2-diacyl-sn-glycero-3-phospho-(1'-sn-glycero-3'-phosphate) + H2O = a 1,2-diacyl-sn-glycero-3-phospho-(1'-sn-glycerol) + phosphate [RHEA:33751]
